Trehalose biosynthesis in Amycolatopsis rifamycinica

Class: Glycan biosynthesis. Proteins placed by automatic annotation (unreviewed entries).

Other members. Genes: DV20_16610 (A0A066U563)
